Gut microbiome atlas model msp_0541: Sphingolipid metabolism
Organism: unclassified Clostridiales 5 (metagenomic species pangenome msp_0541)
5 reactions.
The model file names no subsystems; reactions are grouped by the subsystem or pathway that their identifiers have in BiGG, VMH, KEGG or MetaCyc, so a group may be only a fragment of its pathway.

reaction | equation | compartment | EC | gene rule | PMID
rxn02409: beta-D-Galactosyl-1,4-beta-D-glucosylceramide galactohydrolase | H2O + LacCer → beta D-Galactose + Glucocerebroside | cytosol | 3.2.1.23 | - | -
rxn01089: D-Glucosyl-N-acylsphingosine glucohydrolase | H2O + Glucocerebroside → D-Glucose + Ceramide | cytosol | 3.2.1.45 | - | -
rxn02821: Acylneuraminyl hydrolase | H2O + GM4 → Neu5Ac + Cerebroside | cytosol | 3.2.1.18 | - | -
rxn11567: beta-D-Galactosyl-1,4-beta-D-glucosylceramide galactohydrolase | H2O + LacCer → Galactose + Glucocerebroside | cytosol | 3.2.1.23 | - | -
rxn11587: Digalactosylceramide galactohydrolase | H2O + Digalactosylceramide → Galactose + Cerebroside | cytosol | 3.2.1.22 | - | -